Purine synthesis in Pseudoglutamicibacter albus DNF00011
Subsystem of AGORA2 Pseudoglutamicibacter albus DNF00011, a genome-scale metabolic model of Pseudoglutamicibacter albus DNF00011, version 2.01. It holds 10 reactions and 11 genes.
Reactions are grouped by the subsystem they have in other AGORA2 strains.

1. adenylsuccinate lyase (ADSL1r), EC 4.3.2.2
   N6-(1,2-Dicarboxyethyl)-AMP ⇌ AMP + Fumarate  (cytoplasm)
   Genes: HMPREF2128_RS06570

2. adenylosuccinate lyase (ADSL2r), EC 4.3.2.2
   (S)-2-[5-Amino-1-(5-phospho-D-ribosyl)imidazole-4-carboxamido]succinate ⇌ 5-Amino-1-(5-Phospho-D-ribosyl)imidazole-4-carboxamide + Fumarate  (cytoplasm)
   Genes: HMPREF2128_RS06570

3. Phosphoribosylaminoimidazolecarboxamide Formyltransferase (AICART), EC 2.1.2.3
   10-Formyltetrahydrofolate + 5-Amino-1-(5-Phospho-D-ribosyl)imidazole-4-carboxamide ⇌ 5-Formamido-1-(5-phospho-D-ribosyl)imidazole-4-carboxamide + 5,6,7,8-Tetrahydrofolate  (cytoplasm)
   Genes: HMPREF2128_RS02990 and HMPREF2128_RS02990

4. IMP Cyclohydrolase (IMPC), EC 2.1.2.3, 3.5.4.10
   Water + IMP ⇌ 5-Formamido-1-(5-phospho-D-ribosyl)imidazole-4-carboxamide  (cytoplasm)
   Genes: HMPREF2128_RS02990 and HMPREF2128_RS02990

5. phosphoribosylglycinamide synthetase (PRAGS), EC 6.3.4.13
   ATP + Glycine + 5-Phospho-beta-D-ribosylamine → ADP + N1-(5-Phospho-D-ribosyl)glycinamide + proton + hydrogenphosphate  (cytoplasm)
   Genes: HMPREF2128_RS09915

6. phosphoribosylglycinamide formyltransferase, irreversible (GARFTi), EC 2.1.2.2
   10-Formyltetrahydrofolate + N1-(5-Phospho-D-ribosyl)glycinamide → N2-Formyl-N1-(5-phospho-D-ribosyl)glycinamide + proton + 5,6,7,8-Tetrahydrofolate  (cytoplasm)
   Genes: HMPREF2128_RS02985

7. Phosphoribosylformylglycinamidine Synthase (PRFGS), EC 6.3.5.3
   ATP + N2-Formyl-N1-(5-phospho-D-ribosyl)glycinamide + L-glutamine + Water → ADP + 2-(Formamido)-N1-(5-phospho-D-ribosyl)acetamidine + L-glutamate + proton + hydrogenphosphate  (cytoplasm)
   Genes: HMPREF2128_RS07475 and HMPREF2128_RS07470 and HMPREF2128_RS07480

8. phosphoribosylaminoimidazole synthase (PRAIS), EC 6.3.3.1
   ATP + 2-(Formamido)-N1-(5-phospho-D-ribosyl)acetamidine → ADP + 5-amino-1-(5-phospho-D-ribosyl)imidazole + 2 proton + hydrogenphosphate  (cytoplasm)
   Genes: HMPREF2128_RS09890

9. Phosphoribosylaminoimidazole carboxylase (AIRC4), EC 4.1.1.21
   5-amino-1-(5-phospho-D-ribosyl)imidazole + ATP + Bicarbonate → 5-amino-1-(5-phospho-D-ribosyl)imidazole-4-carboxylate + ADP + proton + hydrogenphosphate  (cytoplasm)
   Genes: HMPREF2128_RS06150 and HMPREF2128_RS06145

10. phosphoribosylaminoimidazolesuccinocarboxamide synthase (PRASCSi), EC 6.3.2.6
   5-amino-1-(5-phospho-D-ribosyl)imidazole-4-carboxylate + L-aspartate + ATP → (S)-2-[5-Amino-1-(5-phospho-D-ribosyl)imidazole-4-carboxamido]succinate + ADP + proton + hydrogenphosphate  (cytoplasm)
   Genes: HMPREF2128_RS09920